UDP-N-acetyl-alpha-D-glucosamine biosynthesis in Nitratireductor aquibiodomus

Class: Nucleotide-sugar biosynthesis. Proteins placed by automatic annotation (unreviewed entries).

Sub-pathway: UDP-N-acetyl-alpha-D-glucosamine from N-acetyl-alpha-D-glucosamine 1-phosphate
Step 1 of 1: UDP-N-acetylglucosamine diphosphorylase (EC 2.7.7.23); glucosamine-1-phosphate N-acetyltransferase (EC 2.3.1.157). Genes: glmU (SAMN05216452_0417, A0A1H4IQY7)
  N-acetyl-alpha-D-glucosamine 1-phosphate + UTP + H(+) = UDP-N-acetyl-alpha-D-glucosamine + diphosphate [RHEA:13509]
  alpha-D-glucosamine 1-phosphate + acetyl-CoA = N-acetyl-alpha-D-glucosamine 1-phosphate + CoA + H(+) [RHEA:13725]
